5-phospho-alpha-D-ribose 1-diphosphate biosynthesis in Yimella lutea

Class: Metabolic intermediate biosynthesis. Proteins placed by automatic annotation (unreviewed entries).

Sub-pathway: 5-phospho-alpha-D-ribose 1-diphosphate from D-ribose 5-phosphate (route I)
Step 1 of 1: ribose-phosphate diphosphokinase (EC 2.7.6.1). Genes: prs (FB459_3295, A0A542EK57)
  D-ribose 5-phosphate + ATP = 5-phospho-alpha-D-ribose 1-diphosphate + AMP + H(+) [RHEA:15609]
